Clusters of the STRING functional association network
Organism: Pseudomonas parafulva
Each line gives the genes, then the name.

AIZ31526.1, pepA, pepN, AIZ32508.1, gshA, AIZ35693.1 -> Glutathione biosynthetic process, and Aminopeptidase
AIZ32058.1, AIZ32059.1, AIZ32060.1, AIZ33504.1, glnA -> Ammonia ligase activity, and Glutathione metabolism
glmM, glsA, AIZ34124.1, glmU, glmS -> D-Glutamine and D-glutamate metabolism, and UDP-N-acetylglucosamine metabolic process
AIZ32136.1, proB, proA, proC, AIZ35247.1, putA, AIZ35327.1 -> Proline metabolic process, and Sodium:solute symporter family
AIZ32483.1, AIZ33601.1, AIZ33629.1, AIZ33630.1, AIZ33631.1, AIZ34402.1, aspA-2 -> Mixed, incl. Asparagine metabolic process, and Asparaginase activity
AIZ31702.1, AIZ32046.1, AIZ32047.1, AIZ32049.1, AIZ32699.1, AIZ32700.1, AIZ32701.1, AIZ32702.1, AIZ33214.1, AIZ34727.1, AIZ34817.1, AIZ35051.1 -> Mixed, incl. Polyamine catabolic process, and Spermidine binding
AIZ32046.1, AIZ32047.1, AIZ32049.1, AIZ33214.1, AIZ34817.1, AIZ35051.1 -> Polyamine catabolic process, and Aldehyde dehydrogenase family
AIZ31702.1, AIZ32699.1, AIZ32700.1, AIZ32701.1, AIZ32702.1, AIZ34727.1 -> Mixed, incl. Spermidine binding, and 4-aminobutyrate transaminase activity
AIZ32200.1, AIZ32544.1, AIZ32750.1, AIZ32824.1, AIZ32844.1, phhA, phhB, AIZ34038.1, AIZ34039.1, hmgA, dadA -> L-phenylalanine metabolic process, and D-amino-acid dehydrogenase activity
AIZ32200.1, AIZ32544.1, AIZ32750.1, AIZ32824.1, AIZ32844.1, dadA -> Phenylalanine metabolism
phhA, phhB, AIZ34038.1, AIZ34039.1, hmgA -> L-phenylalanine catabolic process
AIZ31943.1, rapA, AIZ32088.1, AIZ32089.1, AIZ32090.1, AIZ32091.1, AIZ32092.1, azoR, AIZ32107.1, AIZ32108.1, AIZ35529.1, AIZ32111.1, AIZ32113.1, AIZ32114.1, AIZ32542.1, AIZ32793.1, AIZ32887.1, AIZ32986.1, AIZ33010.1, AIZ33081.1, AIZ33082.1, AIZ33122.1, AIZ33161.1, AIZ33180.1, AIZ33215.1, AIZ33252.1, AIZ33263.1, AIZ33264.1, AIZ33266.1, AIZ33332.1, AIZ33571.1, AIZ33572.1, AIZ33720.1, AIZ33833.1, AIZ34044.1, AIZ34217.1, AIZ34218.1, AIZ34219.1, AIZ34249.1, AIZ34636.1, AIZ35671.1, AIZ34701.1, AIZ34759.1, AIZ34896.1, AIZ35685.1, AIZ35013.1, AIZ35014.1, AIZ35015.1, AIZ35284.1, AIZ35291.1, AIZ35292.1, AIZ35431.1, AIZ35432.1, AIZ35466.1 -> Mostly uncharacterized, incl. Sulfate permease family, and KR domain
AIZ31943.1, rapA, AIZ32107.1, AIZ32108.1, AIZ35529.1, AIZ32111.1, AIZ32113.1, AIZ32114.1, AIZ32542.1, AIZ32793.1, AIZ32986.1, AIZ33010.1, AIZ33122.1, AIZ33161.1, AIZ33180.1, AIZ33215.1, AIZ33252.1, AIZ33263.1, AIZ33264.1, AIZ33266.1, AIZ33571.1, AIZ33572.1, AIZ33720.1, AIZ33833.1, AIZ34044.1, AIZ34217.1, AIZ34218.1, AIZ34219.1, AIZ34249.1, AIZ34636.1, AIZ35671.1, AIZ34759.1, AIZ34896.1, AIZ35685.1, AIZ35013.1, AIZ35014.1, AIZ35015.1, AIZ35284.1, AIZ35466.1 -> Mostly uncharacterized, incl. Sulfate permease family, and Ankyrin repeats
AIZ31943.1, rapA, AIZ32542.1, AIZ32793.1, AIZ32986.1, AIZ33010.1, AIZ33122.1, AIZ33161.1, AIZ33180.1, AIZ33215.1, AIZ33252.1, AIZ33263.1, AIZ33264.1, AIZ33266.1, AIZ33571.1, AIZ33572.1, AIZ33720.1, AIZ33833.1, AIZ34044.1, AIZ34217.1, AIZ34218.1, AIZ34219.1, AIZ34249.1, AIZ34636.1, AIZ35671.1, AIZ34759.1, AIZ34896.1, AIZ35685.1, AIZ35013.1, AIZ35014.1, AIZ35015.1, AIZ35284.1, AIZ35466.1 -> Mixed, incl. Sulfate permease family, and Ankyrin repeats
AIZ31943.1, rapA, AIZ32542.1, AIZ32793.1, AIZ32986.1, AIZ33010.1, AIZ33122.1, AIZ33161.1, AIZ33180.1, AIZ33215.1, AIZ33252.1, AIZ33263.1, AIZ33264.1, AIZ33266.1, AIZ33571.1, AIZ33572.1, AIZ33720.1, AIZ33833.1, AIZ34044.1, AIZ34249.1, AIZ34636.1, AIZ35671.1, AIZ34759.1, AIZ34896.1, AIZ35685.1, AIZ35284.1, AIZ35466.1 -> Mixed, incl. Sulfate permease family, and Ankyrin repeats
AIZ32793.1, AIZ32986.1, AIZ33122.1, AIZ33161.1, AIZ33252.1, AIZ33263.1, AIZ33264.1, AIZ33266.1, AIZ33720.1, AIZ33833.1, AIZ34759.1, AIZ34896.1, AIZ35685.1 -> Mixed, incl. Sulfate permease family, and Ankyrin repeats
AIZ32955.1, ppa, AIZ34603.1, AIZ34933.1, atpB, atpE, atpF, atpH, atpA, atpG, atpD, atpC, AIZ34961.1 -> Proton-transporting ATP synthase complex, and Inorganic diphosphatase activity
AIZ32986.1, AIZ33122.1, AIZ33720.1, AIZ33833.1, AIZ34759.1, AIZ34896.1 -> Ankyrin repeats, and Sulfate permease family
atpB, atpE, atpF, atpH, atpA, atpG, atpD, atpC -> ATP synthesis
AIZ31943.1, rapA, AIZ32542.1, AIZ33180.1, AIZ33215.1, AIZ33571.1, AIZ33572.1, AIZ34249.1, AIZ34636.1, AIZ35284.1, AIZ35466.1 -> Mixed, incl. Tyrosine metabolism, and Histone deacetylase domain
AIZ31943.1, AIZ33180.1, AIZ33215.1, AIZ34636.1, AIZ35466.1 -> Mixed, incl. Peptidase inhibitor activity, and Likely ribonuclease with RNase H fold.
AIZ32107.1, AIZ32108.1, AIZ35529.1, AIZ32111.1, AIZ32113.1, AIZ32114.1 -> Mixed, incl. Sulfatase-modifying factor enzyme 1, and Glyoxalase/Bleomycin resistance protein/Dioxygenase superfamily
AIZ32088.1, AIZ32089.1, AIZ32090.1, AIZ32091.1, AIZ32092.1, azoR, AIZ32887.1, AIZ33081.1, AIZ33082.1, AIZ33332.1, AIZ34701.1, AIZ35291.1, AIZ35292.1, AIZ35431.1, AIZ35432.1 -> Mixed, incl. ATPase-coupled lipid transmembrane transporter activity, and MgtC family
AIZ32088.1, AIZ32887.1, AIZ33081.1, AIZ33332.1, AIZ34701.1 -> ATPase-coupled lipid transmembrane transporter activity, and MgtC family
AIZ32089.1, AIZ32090.1, AIZ32091.1, AIZ32092.1, azoR -> Mixed, incl. Cyclophilin type peptidyl-prolyl cis-trans isomerase/CLD, and Oxidoreductase activity, acting on NAD(P)H, NAD(P) as acceptor
AIZ33414.1, AIZ34210.1, AIZ34211.1, AIZ34212.1, AIZ34213.1, AIZ34214.1, AIZ34215.1, AIZ34671.1, dtd, AIZ35707.1, opgH -> Mixed, incl. Mismatch repair, and Glucan biosynthetic process
AIZ34211.1, AIZ34212.1, AIZ34213.1, AIZ34214.1, AIZ34215.1 -> Mixed, incl. DNA restriction-modification system, and Mismatch repair complex
AIZ34347.1, AIZ34348.1, AIZ35659.1, AIZ34349.1, AIZ34350.1, AIZ34351.1 -> Mixed, incl. DNA methylation on adenine, and Restriction endodeoxyribonuclease activity
AIZ32153.1, AIZ32644.1, AIZ32735.1, AIZ33126.1, AIZ33127.1 -> Nitroreductase family, and YcaO cyclodehydratase, ATP-ad Mg2+-binding
AIZ31542.1, AIZ32085.1, AIZ32109.1, AIZ32159.1, AIZ32210.1, AIZ33574.1, AIZ33575.1, AIZ33577.1, AIZ33578.1, AIZ33614.1, AIZ33615.1, ubiG, AIZ33617.1, AIZ33618.1, AIZ34257.1, AIZ34258.1, AIZ34259.1, coq7, AIZ34521.1, AIZ34522.1, AIZ34523.1, AIZ34524.1, bioF, bioB, srkA, AIZ34530.1, AIZ34700.1, AIZ34784.1, AIZ35095.1, AIZ35096.1, AIZ35097.1, AIZ35691.1, AIZ35098.1, AIZ35099.1, AIZ35100.1, AIZ35101.1, AIZ35102.1, ubiB, AIZ35261.1, ubiE, bioA -> Mixed, incl. Ubiquinone metabolic process, and Biotin metabolic process
AIZ31542.1, AIZ32085.1, AIZ32109.1, AIZ32159.1, AIZ32210.1, ubiG, coq7, AIZ34521.1, AIZ34522.1, AIZ34523.1, AIZ34524.1, bioF, bioB, srkA, AIZ34530.1, AIZ34700.1, AIZ35095.1, AIZ35096.1, AIZ35097.1, AIZ35691.1, AIZ35098.1, AIZ35099.1, AIZ35100.1, AIZ35101.1, AIZ35102.1, ubiB, AIZ35261.1, ubiE, bioA -> Mixed, incl. Ubiquinone metabolic process, and Biotin metabolic process
AIZ31542.1, AIZ32085.1, AIZ32109.1, AIZ32159.1, AIZ32210.1, ubiG, coq7, AIZ34700.1, AIZ35095.1, AIZ35096.1, AIZ35097.1, AIZ35691.1, AIZ35098.1, AIZ35099.1, AIZ35100.1, AIZ35101.1, AIZ35102.1, ubiB, AIZ35261.1, ubiE -> Ubiquinone metabolic process, and Ubiquinone biosynthesis complex
AIZ32159.1, AIZ32210.1, ubiG, coq7, AIZ34700.1, AIZ35100.1, AIZ35102.1, ubiB, AIZ35261.1, ubiE -> Ubiquinone metabolic process
ubiG, coq7, AIZ35100.1, AIZ35102.1, ubiE -> Ubiquinone biosynthesis, and Ubiquinone biosynthesis complex
AIZ35097.1, AIZ35691.1, AIZ35098.1, AIZ35099.1, AIZ35101.1 -> Mixed, incl. Cell division protein ZapA, and Uncharacterised protein family (UPF0149)
AIZ34522.1, AIZ34523.1, AIZ34524.1, bioF, bioB, bioA -> Biotin metabolic process
AIZ33574.1, AIZ33575.1, AIZ33577.1, AIZ33578.1, AIZ33614.1, AIZ33615.1, AIZ33617.1, AIZ33618.1 -> Mixed, incl. S-adenosylmethionine cycle, and Carbohydrate:proton symporter activity
AIZ31594.1, AIZ31595.1, AIZ31596.1, cysZ, AIZ31738.1, cmoB, cmoA, AIZ31902.1, AIZ31903.1, AIZ31904.1, AIZ32155.1, AIZ32243.1, AIZ32244.1, AIZ32245.1, AIZ32246.1, AIZ32247.1, AIZ32248.1, AIZ32249.1, AIZ32256.1, AIZ33538.1, AIZ33539.1, AIZ35619.1, AIZ33540.1, AIZ33541.1, AIZ33542.1, AIZ34410.1, AIZ34413.1, AIZ34863.1, thrB, AIZ34998.1 -> Mixed, incl. Von Willebrand factor (vWF) type A domain, and Chromosome segregation
AIZ31594.1, AIZ31595.1, AIZ31596.1, cysZ, cmoB, cmoA, AIZ31902.1, AIZ31903.1, AIZ31904.1, AIZ32243.1, AIZ32244.1, AIZ32245.1, AIZ32246.1, AIZ32247.1, AIZ32248.1, AIZ32249.1, AIZ34410.1, AIZ34413.1 -> Mixed, incl. Von Willebrand factor (vWF) type A domain, and Paraquat-inducible protein A
cmoB, cmoA, AIZ31902.1, AIZ31903.1, AIZ31904.1, AIZ32243.1, AIZ32244.1, AIZ32245.1, AIZ32246.1, AIZ32247.1, AIZ32248.1, AIZ32249.1 -> Mixed, incl. Von Willebrand factor (vWF) type A domain, and tRNA wobble uridine modification
